A KEGG organism pathway
Organism: Chrysoperla carnea (Eukaryotes > Animals > Insects > other Insecta)
Derived from the reference map by orthology, which does not show that the pathway is active here.

Reaction sequence 1 (genes listed for only part of it):
(1) L-Methionine => S-Adenosyl-L-methionine. Orthophosphate + Diphosphate + S-Adenosyl-L-methionine <=> ATP + L-Methionine + H2O (R00177, EC 2.5.1.6). Catalysed by S-adenosylmethionine synthetase: Sam-S (123300495).
(2) S-Adenosyl-L-methionine => S-Adenosyl-L-homocysteine. Reaction R04858. No gene is listed for this step.
(3) S-Adenosyl-L-homocysteine => L-Homocysteine. S-Adenosyl-L-homocysteine + H2O <=> Adenosine + L-Homocysteine (R00192, EC 3.13.2.1). Catalysed by adenosylhomocysteinase: Ahcy (123290447), 123302750.
(4) L-Serine + L-Homocysteine => L-Cystathionine. L-Serine + L-Homocysteine <=> L-Cystathionine + H2O (R01290, EC 4.2.1.22). Catalysed by cystathionine beta-synthase: 123291537.

Reaction sequence 2 (genes listed for only part of it):
(1) L-Methionine => S-Adenosyl-L-methionine. Reaction R00177 (Sam-S), as in step 1 of reaction sequence 1.
(2) S-Adenosyl-L-methionine => S-Adenosylmethioninamine. S-Adenosyl-L-methionine + H+ <=> S-Adenosylmethioninamine + CO2 (R00178, EC 4.1.1.50). Catalysed by S-adenosylmethionine decarboxylase: SamDC (123301587).
(3) S-Adenosylmethioninamine => 5'-Methylthioadenosine. S-Adenosylmethioninamine + Putrescine <=> 5'-Methylthioadenosine + Spermidine (R01920, EC 2.5.1.16). Catalysed by spermidine synthase: SpdS (123302242).
(4) 5'-Methylthioadenosine => 5-Methylthio-D-ribose. Reaction R01401. No gene is listed for this step.
(5) 5-Methylthio-D-ribose => S-Methyl-5-thio-D-ribose 1-phosphate. Reaction R04143. No gene is listed for this step.
* Alternative to steps 4-5: 5'-Methylthioadenosine => S-Methyl-5-thio-D-ribose 1-phosphate. 5'-Methylthioadenosine + Orthophosphate <=> Adenine + S-Methyl-5-thio-D-ribose 1-phosphate (R01402, EC 2.4.2.28). Catalysed by 5'-methylthioadenosine phosphorylase: 123299115.
(6) S-Methyl-5-thio-D-ribose 1-phosphate <=> S-Methyl-5-thio-D-ribulose 1-phosphate (R04420, EC 5.3.1.23). Catalysed by methylthioribose-1-phosphate isomerase: 123300928.
(7) S-Methyl-5-thio-D-ribulose 1-phosphate => 2,3-Diketo-5-methylthiopentyl-1-phosphate. S-Methyl-5-thio-D-ribulose 1-phosphate <=> 2,3-Diketo-5-methylthiopentyl-1-phosphate + H2O (R07392, EC 4.2.1.109). Catalysed by methylthioribulose-1-phosphate dehydratase: 123300262.
(8) 2,3-Diketo-5-methylthiopentyl-1-phosphate => 2-Hydroxy-3-keto-5-methylthiopentenyl-1-phosphate. Reaction R07393. No gene is listed for this step.
(9) 2-Hydroxy-3-keto-5-methylthiopentenyl-1-phosphate => 1,2-Dihydroxy-5-(methylthio)pent-1-en-3-one. Reaction R07394. No gene is listed for this step.
(10) 1,2-Dihydroxy-5-(methylthio)pent-1-en-3-one => 4-Methylthio-2-oxobutanoic acid. 1,2-Dihydroxy-5-(methylthio)pent-1-en-3-one + Oxygen <=> 4-Methylthio-2-oxobutanoic acid + Formate (R07364, EC 1.13.11.54). Catalysed by 1,2-dihydroxy-3-keto-5-methylthiopentene dioxygenase: Adi1 (123302784).
(11) 4-Methylthio-2-oxobutanoic acid => L-Methionine. 4-Methylthio-2-oxobutanoic acid + L-Glutamate <=> L-Methionine + 2-Oxoglutarate (R07396, EC 2.6.1.5). Catalysed by tyrosine aminotransferase: Tat (123302735).

Further reactions:
* L-Cystathionine => L-Homocysteine. L-Cystathionine + H2O <=> L-Homocysteine + Ammonia + Pyruvate (R01286, EC 4.4.1.13). Catalysed by kynurenine---oxoglutarate transaminase / cysteine-S-conjugate beta-lyase / glutamine---phenylpyruvate transaminase: Kyat (123291502), 123291504, 123292280.
* L-Cystathionine <=> L-Cysteine. L-Cystathionine + H2O <=> L-Cysteine + Ammonia + 2-Oxobutanoate (R01001, EC 4.4.1.1). Catalysed by cystathionine gamma-lyase: 123294141, 123300456, 123301529, 123301531, 123301532.
* S-Adenosyl-L-methionine => S-Adenosyl-L-homocysteine. S-Adenosyl-L-methionine + Glycine <=> S-Adenosyl-L-homocysteine + Sarcosine (R00367, EC 2.1.1.20). Catalysed by glycine N-methyltransferase: 123292343.
* S-Adenosylmethioninamine => 5'-Methylthioadenosine. S-Adenosylmethioninamine + Spermidine <=> 5'-Methylthioadenosine + Spermine (R02869, EC 2.5.1.22). Catalysed by spermine synthase: Sms (123305883).
* 1,2-Dihydroxy-5-(methylthio)pent-1-en-3-one => 3-(Methylthio)propanoate. 1,2-Dihydroxy-5-(methylthio)pent-1-en-3-one + Oxygen <=> 3-(Methylthio)propanoate + Formate + CO (R07363, EC 1.13.11.53). Catalysed by 1,2-dihydroxy-3-keto-5-methylthiopentene dioxygenase: Adi1.
* L-Homocysteine => L-Methionine. S-Methyl-L-methionine + L-Homocysteine <=> 2 L-Methionine (R11063, EC 2.1.1.10). Catalysed by homocysteine S-methyltransferase: 123290404, 123301402.
* 2-Oxobutanoate <=> (S)-2-Aminobutanoate. (S)-2-Aminobutanoate + 2-Oxoglutarate <=> 2-Oxobutanoate + L-Glutamate (R10991, EC 2.6.1.42). Catalysed by branched-chain amino acid aminotransferase: Bcat (123291591).
* (S)-2-Aminobutanoate => gamma-L-Glutamyl-L-2-aminobutyrate. ATP + L-Glutamate + (S)-2-Aminobutanoate <=> ADP + Orthophosphate + gamma-L-Glutamyl-L-2-aminobutyrate (R10993, EC 6.3.2.2). Catalysed by glutamate---cysteine ligase catalytic subunit: Gclc (123290471); glutamate---cysteine ligase regulatory subunit: Gclm (123305638).
* gamma-L-Glutamyl-L-2-aminobutyrate => Ophthalmate. ATP + gamma-L-Glutamyl-L-2-aminobutyrate + Glycine <=> ADP + Orthophosphate + Ophthalmate (R10994, EC 6.3.2.3). Catalysed by glutathione synthase: 123294203, 123294224, 123298120.
* 2-Oxobutanoate <=> (S)-2-Aminobutanoate. L-Alanine + 2-Oxobutanoate <=> Pyruvate + (S)-2-Aminobutanoate (R10992, EC 2.6.1.44). Catalysed by alanine-glyoxylate transaminase / (R)-3-amino-2-methylpropionate-pyruvate transaminase: 123297884.
* L-Cysteine <=> Pyruvate. L-Cysteine + H2O <=> Hydrogen sulfide + Pyruvate + Ammonia (R00782, EC 4.4.1.1, 4.4.1.13). Catalysed by kynurenine---oxoglutarate transaminase / cysteine-S-conjugate beta-lyase / glutamine---phenylpyruvate transaminase: Kyat, 123291504, 123292280; cystathionine gamma-lyase: 123294141, 123300456, 123301529, 123301531, 123301532.
* L-Cysteine => 3-Sulfino-L-alanine. L-Cysteine + Oxygen <=> 3-Sulfino-L-alanine (R00893, EC 1.13.11.20). Catalysed by cysteine dioxygenase: 123300292.
* 3-Sulfino-L-alanine => 3-Sulfinylpyruvate. 3-Sulfino-L-alanine + 2-Oxoglutarate <=> 3-Sulfinylpyruvate + L-Glutamate (R02619, EC 2.6.1.1). Catalysed by aspartate aminotransferase, cytoplasmic: Got1 (123305054); aspartate aminotransferase, mitochondrial: Got2 (123290724).
* Mercaptopyruvate => 3-Mercaptolactate. 3-Mercaptolactate + NAD+ <=> Mercaptopyruvate + NADH + H+ (R03104, EC 1.1.1.27). Catalysed by L-lactate dehydrogenase: 123294643, 123295937, 123296846, 123302702.
* L-Cysteine <=> Mercaptopyruvate. L-Cysteine + 2-Oxoglutarate <=> Mercaptopyruvate + Glutamate (R00896, EC 2.6.1.1). Catalysed by aspartate aminotransferase, cytoplasmic: Got1; aspartate aminotransferase, mitochondrial: Got2.
* L-Cysteate <=> 3-Sulfopyruvate. L-Cysteate + 2-Oxoglutarate <=> 3-Sulfopyruvate + L-Glutamate (R02433, EC 2.6.1.1). Catalysed by aspartate aminotransferase, cytoplasmic: Got1; aspartate aminotransferase, mitochondrial: Got2.
* L-Cystine => Thiocysteine. L-Cystine + H2O <=> Pyruvate + Ammonia + Thiocysteine (R02408, EC 4.4.1.1, 4.4.1.13). Catalysed by kynurenine---oxoglutarate transaminase / cysteine-S-conjugate beta-lyase / glutamine---phenylpyruvate transaminase: Kyat, 123291504, 123292280; cystathionine gamma-lyase: 123294141, 123300456, 123301529, 123301531, 123301532.
* O-Phospho-L-serine <=> 3-Phosphonooxypyruvate. O-Phospho-L-serine + 2-Oxoglutarate <=> 3-Phosphonooxypyruvate + L-Glutamate (R04173, EC 2.6.1.52). Catalysed by phosphoserine aminotransferase: 123300186.
* 3-Phosphonooxypyruvate <=> 3-Phospho-D-glycerate. 3-Phospho-D-glycerate + NAD+ <=> 3-Phosphonooxypyruvate + NADH + H+ (R01513, EC 1.1.1.95). Catalysed by D-3-phosphoglycerate dehydrogenase / 2-oxoglutarate reductase: 123291692.
* (2R)-3-Sulfolactate <=> 3-Sulfopyruvate. (2R)-3-Sulfolactate + NAD+ <=> 3-Sulfopyruvate + NADH + H+ (R07136, EC 1.1.1.37). Catalysed by malate dehydrogenase: Mdh1 (123294558); malate dehydrogenase: 123295954, 123300144, 123300770.

Compounds on the reference map, across all species:
S-Adenosyl-L-methionine; S-Adenosyl-L-homocysteine; Pyruvate; L-Alanine; L-Aspartate; Glutathione; Sulfate; L-Serine; L-Methionine; Sulfite; L-Cysteine; 2-Oxobutanoate; L-Homocysteine; 5'-Methylthioadenosine; 3-Phospho-D-glycerate; L-Homoserine; Hydrogen sulfide; Methanethiol; L-Aspartate 4-semialdehyde; L-Cystine; L-Cysteate; 3-Sulfino-L-alanine; D-Cysteine; Mercaptopyruvate; O-Acetyl-L-serine; O-Phospho-L-serine; O-Acetyl-L-homoserine; O-Phospho-L-homoserine; O-Succinyl-L-homoserine; S-Adenosylmethioninamine; 4-Methylthio-2-oxobutanoic acid; 1-Aminocyclopropane-1-carboxylate; L-Homocystine; Thiocysteine; Dehydroalanine; L-Cystathionine; (S)-2-Aminobutanoate; L-Methionine S-oxide; 4-Phospho-L-aspartate; 5-Methylthio-D-ribose; N-Formylmethionine; 3-Phosphonooxypyruvate; S-Inosyl-L-homocysteine; S-Ribosyl-L-homocysteine; S-Methyl-5-thio-D-ribose 1-phosphate; S-Methyl-5-thio-D-ribulose 1-phosphate; Nicotianamine; Aminoacyl-L-methionine; S-Glutathionyl-L-cysteine; 3-Sulfinylpyruvate; 3-Sulfopyruvate; 3-Mercaptolactate; S-Sulfo-L-cysteine; Ethylene; 3-(Methylthio)propanoate; Sulfur dioxide; 1-Deoxy-D-xylulose 5-phosphate; HSO3-; (S)-3-Sulfolactate; (2R)-3-Sulfolactate; 1,2-Dihydroxy-5-(methylthio)pent-1-en-3-one; 2,3-Diketo-5-methylthiopentyl-1-phosphate; 2-Hydroxy-3-keto-5-methylthiopentenyl-1-phosphate; N-Acyl-L-homoserine lactone; 5'-S-Methyl-5'-thioinosine; gamma-L-Glutamyl-L-2-aminobutyrate; Ophthalmate; S-Methyl-1-thio-D-xylulose 5-phosphate

The pathway described above: Cysteine and methionine metabolism - Chrysoperla carnea
KEGG pathway ccrn00270
Class: Metabolism > Amino acid metabolism

Cysteine and methionine are sulfur-containing amino acids. Cysteine is synthesized from serine through different pathways in different organism groups. In bacteria and plants, cysteine is converted from serine (via acetylserine) by transfer of hydrogen sulfide. In animals, methionine-derived homocysteine is used as sulfur source and its condensation product with serine (cystathionine) is converted to cysteine. Cysteine is metabolized to pyruvate in multiple routes. Methionine is an essential amino acid, which animals cannot synthesize. In bacteria and plants, methionine is synthesized from aspartate. S-Adenosylmethionine (SAM), synthesized from methionine and ATP, is a methyl group donor in many important transfer reactions including DNA methylation for regulation of gene expression. SAM may also be used to regenerate methionine in the methionine salvage pathway.

Modules complete in this genome:
* Methionine degradation (M00035)
* Cysteine biosynthesis, homocysteine + serine => cysteine (M00338)

Related pathways:
* Glycolysis / Gluconeogenesis; Alanine, aspartate and glutamate metabolism; Glycine, serine and threonine metabolism; Valine, leucine and isoleucine biosynthesis; Taurine and hypotaurine metabolism; Glutathione metabolism; Pyruvate metabolism; Propanoate metabolism; Pantothenate and CoA biosynthesis; Terpenoid backbone biosynthesis; Sulfur metabolism
